Organism: Marchantia polymorpha
Source: MapMan bin assignment (MapMan store resource 538)

Receptor activities (7):
mapoly0094s0006, mapolyy_a0044, mapoly0313s0001, mapoly0030s0080, mapoly0030s0140, mapoly0145s0004, mapoly0508s0001

Signal transducer (1):
mapoly0027s0101

Signal transducer (1):
mapoly0002s0111

Signal transducer (1):
mapoly0020s0054

Modulator (1):
mapoly0008s0194

MapMan bin: Phytohormone action > abscisic acid > perception and signalling
Identifier: 11.1.2
Parent bin: Phytohormone action > abscisic acid
Child terms with annotated genes: Phytohormone action > abscisic acid > perception and signalling > receptor activities (7); Phytohormone action > abscisic acid > perception and signalling > signal transducer (AIP2) (1); Phytohormone action > abscisic acid > perception and signalling > signal transducer (KEG) (1); Phytohormone action > abscisic acid > perception and signalling > signal transducer (SDIR1) (1); Phytohormone action > abscisic acid > perception and signalling > perception modulator (ABAR) (1)
